Organism: Zoysia japonica

Inferred computationally, by protein orthology, from the curated rice pathway; names of forms and residue numbers follow that pathway's proteins.

Steps, following the curated links (steps without a link are placed after those that make their inputs):

Step 1: UDP-N-acetylmuramoylalanine--D-glutamate ligase
Equation: UDP-N-acetylmuramoyl-L-alanine + D-Glu + ATP => UDP-N-acetylmuramoyl-L-alanyl-D-glutamate + Pi + ADP
Takes place in: cytosol
Catalyst: Zjn_sc00102.1.g00600.1.sm.mkhc, UDP-N-acetylmuramoylalanine-D-glutamate ligase activity (EC 6.3.2.9)
Where:
  D-Glu = D-glutamic acid
  UDP-N-acetylmuramoyl-L-alanyl-D-glutamate = UDP-N-acetylmuramoyl-L-alanyl-D-glutamic acid
Followed by: step 2

Step 2: UDP-N-acetylmuramoylalanyl-D-glutamate--2,6-diaminopimelate ligase
Equation: UDP-N-acetylmuramoyl-L-alanyl-D-glutamate + meso-diaminopimelate + ATP => UDP-N-acetylmuramoyl-L-alanyl-D-glutamyl-meso-2,6-diaminoheptanedioate + Pi + ADP
Takes place in: cytosol
Catalyst: Zjn_sc00102.1.g00600.1.sm.mkhc, UDP-N-acetylmuramoylalanine-D-glutamate ligase activity (EC 6.3.2.9)
Where:
  meso-diaminopimelate = meso-2,6-diaminopimelic acid
  UDP-N-acetylmuramoyl-L-alanyl-D-glutamyl-meso-2,6-diaminoheptanedioate = UDP-N-acetylmuramoyl-L-alanyl-D-gamma-glutamyl-meso-2,6-diaminoheptanedioic acid
Followed by: step 4

Step 3: D-alanine--D-alanine ligase
Equation: 2 D-Ala [cytosol] + ATP [cytosol] => D-alanyl-D-alanine [cytoplasm] + Pi [cytosol] + ADP [cytosol]
Catalyst: Zjn_sc00043.1.g03320.1.sm.mkhc [cytosol], D-alanine-D-alanine ligase activity (EC 6.3.2.4)
Where:
  D-Ala = D-alanine
Followed by: step 4

Step 4: UDP-N-acetylmuramoylalanyl-D-glutamyl-2,6-diaminopimelate--D-alanyl- D-alanine ligase
Equation: UDP-N-acetylmuramoyl-L-alanyl-D-glutamyl-meso-2,6-diaminoheptanedioate [cytosol] + D-alanyl-D-alanine [cytoplasm] + ATP [cytosol] => a UDP-N-acetylmuramoyl-pentapeptide [cytosol] + Pi [cytosol] + ADP [cytosol]
Catalyst: Zjn_sc00102.1.g00600.1.sm.mkhc [cytosol], UDP-N-acetylmuramoylalanine-D-glutamate ligase activity (EC 6.3.2.9)

Step 5: UDP-N-acetylglucosamine 1-carboxyvinyltransferase
Equation: UDP-GlcNAc + PEP => UDP-GlcNAc-enolpyruvate + Pi
Takes place in: cytosol
Catalyst: Zjn_sc00020.1.g03650.1.sm.mkhc, UDP-N-acetylglucosamine 1-carboxyvinyltransferase activity (EC 2.5.1.7)
Where:
  UDP-GlcNAc = UDP-N-acetyl-alpha-D-glucosamine(2-)
  PEP = phosphonatoenolpyruvate
  UDP-GlcNAc-enolpyruvate = UDP-N-acetyl-3-O-(1-carboxyvinyl)-D-glucosamine

Genes (3): Zjn_sc00020.1.g03650.1.sm.mkhc, Zjn_sc00043.1.g03320.1.sm.mkhc, Zjn_sc00102.1.g00600.1.sm.mkhc

Name of the pathway: Peptidoglycan biosynthesis I
Plant Reactome R-ZJA-1119436

Part of: Carbohydrate metabolism